Gut microbiome atlas model msp_0514: Fatty acid biosynthesis
Organism: unclassified Lachnospiraceae (metagenomic species pangenome msp_0514)
35 reactions.
The model file names no subsystems; reactions are grouped by the subsystem or pathway that their identifiers have in BiGG, VMH, KEGG or MetaCyc, so a group may be only a fragment of its pathway.

1. Acetyl-CoA:carbon-dioxide ligase (ADP-forming) (rxn00533), EC 6.4.1.2
   ATP + Acetyl-CoA + H2CO3 <-> ADP + Phosphate + H+ + Malonyl-CoA  (cytosol)

2. malonyl-ACP:[acyl-carrier-protein] transferase (rxn05465), EC 2.3.1.0, 2.3.1.39, 2.3.1.85, 2.3.1.86
   Malonyl-CoA + ACP <-> CoA + Malonyl-acyl-carrierprotein-  (cytosol)

3. Octanoyl-[acyl-carrier protein]:malonyl-[acyl-carrier-protein] (rxn05343), EC 2.3.1.41, 2.3.1.85, 2.3.1.86, 2.3.1.179, 2.3.1.180
   H+ + Octanoyl-ACP + Malonyl-acyl-carrierprotein- -> CO2 + 3-oxodecanoyl-acp + ACP  (cytosol)

4. (3R)-3-Hydroxydecanoyl-[acyl-carrier-protein]:NADP+ oxidoreductase (rxn05338), EC 1.1.1.100, 2.3.1.85, 2.3.1.86
   NADPH + H+ + 3-oxodecanoyl-acp -> NADP + (R)-3-Hydroxydecanoyl-[acyl-carrier protein]  (cytosol)

5. Tetradecanoyl-[acyl-carrier protein]:malonyl-[acyl-carrier-protein] (rxn05344), EC 2.3.1.41, 2.3.1.85, 2.3.1.86, 2.3.1.179, 2.3.1.180
   H+ + Myristoyl-ACP + Malonyl-acyl-carrierprotein- -> CO2 + 3-oxohexadecanoyl-acp + ACP  (cytosol)

6. (3R)-3-Hydroxypalmitoyl-[acyl-carrier-protein]:NADP+ oxidoreductase (rxn05336), EC 1.1.1.100, 2.3.1.85, 2.3.1.86
   NADPH + H+ + 3-oxohexadecanoyl-acp -> NADP + R-3-hydroxypalmitoyl-acyl-carrierprotein-  (cytosol)

7. dodecanoyl-[acyl-carrier-protein]:malonyl-[acyl-carrier-protein] (rxn05345), EC 2.3.1.41, 2.3.1.85, 2.3.1.86, 2.3.1.179, 2.3.1.180
   H+ + Dodecanoyl-ACP + Malonyl-acyl-carrierprotein- -> CO2 + 3-oxotetradecanoyl-acp + ACP  (cytosol)

8. (3R)-3-Hydroxytetradecanoyl-[acyl-carrier-protein]:NADP+ (rxn05342), EC 1.1.1.100, 2.3.1.85, 2.3.1.86
   NADPH + H+ + 3-oxotetradecanoyl-acp -> NADP + HMA  (cytosol)

9. butyryl-[acyl-carrier protein]:malonyl-[acyl-carrier-protein] (rxn05346), EC 2.3.1.41, 2.3.1.85, 2.3.1.86, 2.3.1.179, 2.3.1.180
   H+ + Butyryl-ACP + Malonyl-acyl-carrierprotein- -> CO2 + 3-Oxohexanoyl-[acp] + ACP  (cytosol)

10. (3R)-3-Hydroxyhexanoyl-[acyl-carrier-protein]:NADP+ oxidoreductase (rxn05337), EC 1.1.1.100, 2.3.1.85, 2.3.1.86
   NADPH + H+ + 3-Oxohexanoyl-[acp] -> NADP + D-3-Hydroxyhexanoyl-[acp]  (cytosol)

11. Acyl-[acyl-carrier-protein]:malonyl-[acyl-carrier-protein] (rxn05347), EC 2.3.1.41, 2.3.1.85, 2.3.1.86, 2.3.1.179, 2.3.1.180
   H+ + Malonyl-acyl-carrierprotein- + Acetyl-ACP -> CO2 + Acetoacetyl-ACP + ACP  (cytosol)

12. (3R)-3-Hydroxybutanoyl-[acyl-carrier protein]:NADP+ oxidoreductase (rxn05339), EC 1.1.1.100, 2.3.1.85, 2.3.1.86
   NADP + (R)-3-Hydroxybutanoyl-[acyl-carrier protein] <-> NADPH + H+ + Acetoacetyl-ACP  (cytosol)

13. Decanoyl-[acyl-carrier protein]:malonyl-[acyl-carrier-protein] (rxn05348), EC 2.3.1.41, 2.3.1.85, 2.3.1.86, 2.3.1.179, 2.3.1.180
   H+ + Decanoyl-ACP + Malonyl-acyl-carrierprotein- -> CO2 + 3-oxododecanoyl-acp + ACP  (cytosol)

14. (3R)-3-Hydroxydodecanoyl-[acyl-carrier-protein]:NADP+ oxidoreductase (rxn05340), EC 1.1.1.100, 2.3.1.85, 2.3.1.86
   NADPH + H+ + 3-oxododecanoyl-acp -> NADP + D-3-Hydroxydodecanoyl-[acp]  (cytosol)

15. hexanoyl-[acyl-carrier protein]:malonyl-[acyl-carrier-protein] (rxn05350), EC 2.3.1.41, 2.3.1.85, 2.3.1.86, 2.3.1.179, 2.3.1.180
   H+ + Hexanoyl-ACP + Malonyl-acyl-carrierprotein- -> CO2 + 3-oxooctanoyl-acp + ACP  (cytosol)

16. (3R)-3-Hydroxyoctanoyl-[acyl-carrier-protein]:NADP+ oxidoreductase (rxn05341), EC 1.1.1.100, 2.3.1.85, 2.3.1.86
   NADPH + H+ + 3-oxooctanoyl-acp -> NADP + (R)-3-Hydroxyoctanoyl-[acyl-carrier protein]  (cytosol)

17. Butyryl-[acyl-carrier protein]:malonyl-CoA (rxn05322), EC 1.3.1.9, 2.3.1.86
   NADH + H+ + But-2-enoyl-[acyl-carrier protein] -> NAD + Butyryl-ACP  (cytosol)

18. Tetradecanoyl-[acyl-carrier protein]:malonyl-CoA (rxn05323), EC 1.3.1.9, 2.3.1.86
   NADH + H+ + (2E)-Tetradecenoyl-[acp] -> NAD + Myristoyl-ACP  (cytosol)

19. Dodecanoyl-[acyl-carrier protein]:malonyl-CoA (rxn05324), EC 1.3.1.9, 2.3.1.86
   NADH + H+ + (2E)-Dodecenoyl-[acp] -> NAD + Dodecanoyl-ACP  (cytosol)

20. Dodecanoyl-[acyl-carrier-protein] hydrolase (rxn06556), EC 3.1.2.21, 3.1.2.14
   H2O + Dodecanoyl-ACP -> H+ + ddca + ACP  (cytosol)

21. Octanoyl-[acyl-carrier protein]:malonyl-CoA (rxn05325), EC 1.3.1.9, 2.3.1.86
   NADH + H+ + (2E)-Octenoyl-[acp] -> NAD + Octanoyl-ACP  (cytosol)

22. fatty-acyl-ACP hydrolase (rxn08438), EC 3.1.2.14, 3.1.2.-
   H2O + Octanoyl-ACP -> H+ + octanoate + ACP  (cytosol)

23. Hexanoyl-[acyl-carrier protein]:malonyl-CoA (rxn05326), EC 1.3.1.9, 2.3.1.86
   NADH + H+ + (2E)-Hexenoyl-[acp] -> NAD + Hexanoyl-ACP  (cytosol)

24. Decanoyl-[acyl-carrier protein]:malonyl-CoA (rxn05327), EC 1.3.1.9, 2.3.1.86
   NADH + H+ + (2E)-Decenoyl-[acp] -> NAD + Decanoyl-ACP  (cytosol)

25. fatty-acyl-ACP hydrolase (rxn08433), EC 3.1.2.14, 3.1.2.-
   H2O + Decanoyl-ACP -> H+ + Decanoate + ACP  (cytosol)

26. Hexadecanoyl-[acyl-carrier protein]:malonyl-CoA (rxn05328), EC 1.3.1.9, 2.3.1.86
   NADH + H+ + (2E)-Hexadecenoyl-[acp] -> NAD + hexadecanoyl-acp  (cytosol)

27. Tetradecanoyl-[acyl-carrier protein]:malonyl-CoA (rxn05351), EC 1.3.1.10, 2.3.1.85
   NADPH + H+ + (2E)-Tetradecenoyl-[acp] -> NADP + Myristoyl-ACP  (cytosol)

28. Octanoyl-[acyl-carrier protein]:malonyl-CoA (rxn05352), EC 1.3.1.10, 2.3.1.85
   NADPH + H+ + (2E)-Octenoyl-[acp] -> NADP + Octanoyl-ACP  (cytosol)

29. Butyryl-[acyl-carrier protein]:malonyl-CoA (rxn05353), EC 1.3.1.10
   NADPH + H+ + But-2-enoyl-[acyl-carrier protein] -> NADP + Butyryl-ACP  (cytosol)

30. Hexadecanoyl-[acyl-carrier protein:malonyl-CoA (rxn05354), EC 1.3.1.10, 2.3.1.85
   NADPH + H+ + (2E)-Hexadecenoyl-[acp] -> NADP + hexadecanoyl-acp  (cytosol)

31. Dodecanoyl-[acyl-carrier protein]: malonyl-CoA (rxn05355), EC 1.3.1.10, 2.3.1.85
   NADPH + H+ + (2E)-Dodecenoyl-[acp] -> NADP + Dodecanoyl-ACP  (cytosol)

32. Decanoyl-[acyl-carrier protein]:malonyl-CoA (rxn05356), EC 1.3.1.10, 2.3.1.85
   NADPH + H+ + (2E)-Decenoyl-[acp] -> NADP + Decanoyl-ACP  (cytosol)

33. Hexanoyl-[acyl-carrier protein]:oxoacyl- and enoyl-reducing and (rxn05357), EC 1.3.1.10, 2.3.1.85
   NADPH + H+ + (2E)-Hexenoyl-[acp] -> NADP + Hexanoyl-ACP  (cytosol)

34. 3oxoacyl-acp reductase (c18:0) (rxn07577), EC 1.1.1.100
   NADPH + H+ + 3-Oxostearoyl-[acp] -> NADP + 3-Hydroxystearoyl-[acp]  (cytosol)

35. rxn07579, EC 1.3.1.-
   NADH + H+ + (2E)-Octadecenoyl-[acp] -> NAD + Stearoyl-[acyl-carrier protein]  (cytosol)